Type IVB secretion/DNA transfer system in Gemmata obscuriglobus DSM 5831

Genome GCF_003149495.1 (Planctomycetota); 1 of 7 orthologous groups present.

- DotG, Type IVB secretion/DNA transfer system protein DotG/IcmE, contains pentapeptide repeats (COG1357): C1280_RS08150 (WP_010033199.1, 135 aa), C1280_RS23090 (WP_010034939.1, 166 aa), C1280_RS27030 (WP_071529232.1, 422 aa), C1280_RS36115 (WP_010051522.1, 831 aa), C1280_RS36125 (WP_010050674.1, 381 aa)
Not found in this genome: DotC (COG6034), DotD (COG6035), DotE (COG6036), DotF (COG6037), DotH (COG6038), DotN (COG6039)
